Organism: Aquilegia oxysepala
Source: MapMan bin assignment (PLAZA 5.0)

Genes assigned to this bin (3):
- Aqoxy6G00826
- Aqoxy2G03152
- Aqoxy7G02022

MapMan bin: Secondary metabolism > terpenoids > methylerythritol phosphate (MEP) pathway > 1-deoxy-D-xylulose 5-phosphate synthase (DXS)
Identifier: 9.1.2.2
Parent bin: Secondary metabolism > terpenoids > methylerythritol phosphate (MEP) pathway
